Organism: Mucilaginibacter gracilis. Proteins placed by automatic annotation (unreviewed entries).

Sub-pathway: glycine from L-threonine
Step 2 of 2: glycine C-acetyltransferase (EC 2.3.1.29). Genes: kbl (BDD43_2266, A0A495J1Y0), kbl (BDD43_5618, A0A495JBB8)
  glycine + acetyl-CoA = (2S)-2-amino-3-oxobutanoate + CoA [RHEA:20736]

Pathway: L-threonine degradation via oxydo-reductase pathway (amino-acid degradation) in Mucilaginibacter gracilis.
